Organism: Homo sapiens

Predicted complexes listed under this subunit:
[this subunit], ZDBF2 [hu.MAP2, hu.MAP3]

Subunit: SENP6